L-proline biosynthesis in Psychrosphaera saromensis

Class: Amino-acid biosynthesis. Proteins placed by automatic annotation (unreviewed entries).

Sub-pathway: L-glutamate 5-semialdehyde from L-glutamate
Step 1 of 2: glutamate 5-kinase (EC 2.7.2.11). Genes: proB (BTO11_02445, A0A2S7URK6), proB (BTO11_16305, A0A2S7V0K3)
  L-glutamate + ATP = L-glutamyl 5-phosphate + ADP [RHEA:14877]
Step 2 of 2: glutamate-5-semialdehyde dehydrogenase (EC 1.2.1.41). Genes: proA (BTO11_02450, A0A2S7USA0)
  L-glutamate 5-semialdehyde + phosphate + NADP(+) = L-glutamyl 5-phosphate + NADPH + H(+) [RHEA:19541]

Sub-pathway: L-proline from L-glutamate 5-semialdehyde
Step 1 of 1: pyrroline-5-carboxylate reductase (EC 1.5.1.2). Genes: proC (BTO11_10370, A0A2S7UZ28)
  L-proline + NADP(+) = (S)-1-pyrroline-5-carboxylate + NADPH + 2 H(+) [RHEA:14109]
  L-proline + NAD(+) = (S)-1-pyrroline-5-carboxylate + NADH + 2 H(+) [RHEA:14105]
